# Amino sugar and nucleotide sugar metabolism - Marmota marmota marmota (Alpine marmot)
KEGG pathway mmma00520
Organism: Marmota marmota marmota (Alpine marmot) (Eukaryotes > Animals > Mammals > Rodents)
Projected from a reference pathway through KEGG orthologs, so not all of it need apply to this organism.
Class: Metabolism > Carbohydrate metabolism

[UDP-GlcNAc biosynthesis, eukaryotes, Fru-6P => UDP-GlcNAc (module M00892, complete in this genome)]
(1) D-Fructose 6-phosphate => D-Glucosamine 6-phosphate. L-Glutamine + D-Fructose 6-phosphate <=> L-Glutamate + D-Glucosamine 6-phosphate (R00768, EC 2.6.1.16). Catalysed by glutamine---fructose-6-phosphate transaminase (isomerizing): Gfpt2 (107159799), Gfpt1 (107136979).
(2) D-Glucosamine 6-phosphate => N-Acetyl-D-glucosamine 6-phosphate. Acetyl-CoA + D-Glucosamine 6-phosphate <=> CoA + N-Acetyl-D-glucosamine 6-phosphate (R02058, EC 2.3.1.4). Catalysed by glucosamine-phosphate N-acetyltransferase: Gnpnat1 (107138281).
(3) N-Acetyl-D-glucosamine 6-phosphate <=> N-Acetyl-alpha-D-glucosamine 1-phosphate (R08193, EC 5.4.2.3). Catalysed by phosphoacetylglucosamine mutase: Pgm3 (107153485).
(4) N-Acetyl-alpha-D-glucosamine 1-phosphate => UDP-N-acetyl-alpha-D-glucosamine. UTP + N-Acetyl-alpha-D-glucosamine 1-phosphate <=> Diphosphate + UDP-N-acetyl-alpha-D-glucosamine (R00416, EC 2.7.7.23). Catalysed by UDP-N-acetylglucosamine/UDP-N-acetylgalactosamine diphosphorylase: Uap1 (107147448), Uap1l1 (107159112).

[UDP-Glc biosynthesis, Glc => UDP-Glc (module M00549, complete in this genome)]
(1) alpha-D-Glucose => alpha-D-Glucose 6-phosphate. ATP + alpha-D-Glucose <=> ADP + alpha-D-Glucose 6-phosphate (R01786, EC 2.7.1.1, 2.7.1.2). Catalysed by hexokinase: Hk3 (107144712), Hk2 (107154239), Hk1 (107154825), Hkdc1 (107154826); glucokinase: Gck (107146217).
(2) alpha-D-Glucose 6-phosphate <=> D-Glucose 1-phosphate. D-Glucose 1-phosphate <=> alpha-D-Glucose 6-phosphate (R00959, EC 5.4.2.2). Catalysed by phosphoglucomutase: Pgm1 (107141691); phosphoglucomutase / phosphopentomutase: Pgm2 (107139174).
(3) D-Glucose 1-phosphate <=> UDP-glucose. UTP + D-Glucose 1-phosphate <=> Diphosphate + UDP-glucose (R00289, EC 2.7.7.9). Catalysed by UTP--glucose-1-phosphate uridylyltransferase: Ugp2 (107137242).

[GDP-Man biosynthesis, Man => GDP-Man (module M01015, complete in this genome)]
(1) D-Mannose => D-Mannose 6-phosphate. ATP + D-Mannose <=> ADP + D-Mannose 6-phosphate (R01326, EC 2.7.1.1). Catalysed by hexokinase: Hk3, Hk2, Hk1, Hkdc1.
(2) D-Mannose 6-phosphate <=> D-Mannose 1-phosphate (R01818, EC 5.4.2.8). Catalysed by phosphomannomutase: Pmm2 (107146632), Pmm1 (107155843).
(3) D-Mannose 1-phosphate <=> GDP-mannose. GTP + D-Mannose 1-phosphate <=> Diphosphate + GDP-mannose (R00885, EC 2.7.7.13). Catalysed by mannose-1-phosphate guanylyltransferase: Gmppb (107143478), Gmppa (107138728).

[UDP-Gal biosynthesis, Gal => UDP-Gal (module M00554, complete in this genome)]
(1) alpha-D-Galactose => alpha-D-Galactose 1-phosphate. ATP + alpha-D-Galactose <=> ADP + alpha-D-Galactose 1-phosphate (R01092, EC 2.7.1.6). Catalysed by galactokinase: Galk1 (107157774).
(2) alpha-D-Galactose 1-phosphate <=> UDP-alpha-D-galactose. UDP-glucose + alpha-D-Galactose 1-phosphate <=> D-Glucose 1-phosphate + UDP-alpha-D-galactose (R00955, EC 2.7.7.12). Catalysed by UDPglucose--hexose-1-phosphate uridylyltransferase: Galt (107147833).

[GDP-L-Fuc biosynthesis, L-Fuc => GDP-L-Fuc (module M01001, complete in this genome)]
(1) L-Fucose => L-Fucose 1-phosphate. ATP + L-Fucose <=> ADP + L-Fucose 1-phosphate (R03161, EC 2.7.1.52). Catalysed by fucokinase: Fcsk (107150914).
(2) L-Fucose 1-phosphate <=> GDP-L-fucose. GTP + L-Fucose 1-phosphate <=> Diphosphate + GDP-L-fucose (R01951, EC 2.7.7.30). Catalysed by fucose-1-phosphate guanylyltransferase: Fpgt (107146419).

[UDP-Xyl/L-Ara biosynthesis, UDP-Glc => UDP-Xyl => UDP-L-Ala (module M00997, partly present)]
(1) UDP-glucose => UDP-glucuronate. UDP-glucose + H2O + 2 NAD+ <=> UDP-glucuronate + 2 NADH + 2 H+ (R00286, EC 1.1.1.22). Catalysed by UDPglucose 6-dehydrogenase: Ugdh (107139194).
(2) UDP-glucuronate => UDP-D-xylose. UDP-glucuronate <=> UDP-D-xylose + CO2 (R01384, EC 4.1.1.35). Catalysed by UDP-glucuronate decarboxylase: Uxs1 (107154086).
(3) UDP-D-xylose <=> UDP-L-arabinose. Reaction R01473. No gene is listed for this step.

[Further reactions]
* N-Acetyl-alpha-D-galactosamine 1-phosphate <=> UDP-N-acetyl-D-galactosamine. UTP + N-Acetyl-alpha-D-galactosamine 1-phosphate <=> Diphosphate + UDP-N-acetyl-D-galactosamine (R10183, EC 2.7.7.83). Catalysed by UDP-N-acetylglucosamine/UDP-N-acetylgalactosamine diphosphorylase: Uap1, Uap1l1.
* N-Acetyl-D-glucosamine => N-Acetyl-D-glucosamine 6-phosphate. ATP + N-Acetyl-D-glucosamine <=> ADP + N-Acetyl-D-glucosamine 6-phosphate (R01201, EC 2.7.1.59). Catalysed by N-acetylglucosamine kinase: Nagk (107137186).
* D-Fructose 6-phosphate <=> D-Mannose 6-phosphate. D-Mannose 6-phosphate <=> D-Fructose 6-phosphate (R00772, EC 5.3.1.8). Catalysed by mannose-6-phosphate isomerase: Mpi (107137944).
* UDP-glucose <=> UDP-alpha-D-galactose (R00291, EC 5.1.3.2). Catalysed by UDP-glucose 4-epimerase: Gale (107142131).
* D-Glucosamine 6-phosphate => D-Fructose 6-phosphate. D-Glucosamine 6-phosphate + H2O <=> D-Fructose 6-phosphate + Ammonia (R00765, EC 3.5.99.6). Catalysed by glucosamine-6-phosphate deaminase: Gnpda1 (107142222), Gnpda2 (107139216), 107148372.
* Chitin => N-Acetyl-D-glucosamine. Chitin + H2O <=> N-Acetyl-D-glucosamine + Chitin (R01206, EC 3.2.1.14). Catalysed by chitinase: Chit1 (107140692), Chia (107156132).
* N-Acetyl-D-glucosamine <=> N-Acetyl-D-mannosamine (R01207, EC 5.1.3.8). Catalysed by N-acylglucosamine 2-epimerase: Renbp (107160281).
* N-Acetyl-D-mannosamine => N-Acetyl-D-mannosamine 6-phosphate. ATP + N-Acetyl-D-mannosamine <=> ADP + N-Acetyl-D-mannosamine 6-phosphate (R02705, EC 2.7.1.60). Catalysed by bifunctional UDP-N-acetylglucosamine 2-epimerase / N-acetylmannosamine kinase: Gne (107147793).
* N-Acetyl-D-glucosamine 6-phosphate => D-Glucosamine 6-phosphate. N-Acetyl-D-glucosamine 6-phosphate + H2O <=> D-Glucosamine 6-phosphate + Acetate (R02059, EC 3.5.1.25). Catalysed by N-acetylglucosamine-6-phosphate deacetylase: Amdhd2 (107146704).
* D-Glucosamine => D-Glucosamine 6-phosphate. ATP + D-Glucosamine <=> ADP + D-Glucosamine 6-phosphate (R01961, EC 2.7.1.1). Catalysed by hexokinase: Hk3, Hk2, Hk1, Hkdc1.
* Chitin => Chitobiose. Chitin + H2O <=> Chitobiose + Chitin (R02334, EC 3.2.1.14). Catalysed by chitinase: Chit1, Chia.
* Chitobiose => N-Acetyl-D-glucosamine. Chitobiose + H2O <=> 2 N-Acetyl-D-glucosamine (R00022, EC 3.2.1.52). Catalysed by hexosaminidase: Hexa (107137966), Hexb (107152275).
* alpha-D-Glucose 6-phosphate <=> beta-D-Fructose 6-phosphate (R02740, EC 5.3.1.9). Catalysed by glucose-6-phosphate isomerase: Gpi (107151509).
* alpha-D-Glucose 6-phosphate <=> D-Fructose 6-phosphate (R13199, EC 5.3.1.9). Catalysed by glucose-6-phosphate isomerase: Gpi.
* GDP-L-fucose <=> GDP-4-dehydro-6-deoxy-D-mannose. GDP-L-fucose + NADP+ <=> GDP-4-dehydro-6-deoxy-D-mannose + NADPH + H+ (R05692, EC 1.1.1.271). Catalysed by GDP-L-fucose synthase: Gfus (107142989).
* D-Fructose => D-Fructose 6-phosphate. ATP + D-Fructose <=> ADP + D-Fructose 6-phosphate (R00760, EC 2.7.1.1). Catalysed by hexokinase: Hk3, Hk2, Hk1, Hkdc1.
* N-Acetyl-D-galactosamine => N-Acetyl-alpha-D-galactosamine 1-phosphate. N-Acetyl-D-galactosamine + ATP <=> N-Acetyl-alpha-D-galactosamine 1-phosphate + ADP (R08967, EC 2.7.1.157). Catalysed by N-acetylgalactosamine kinase: Galk2 (107137626).

[Other genes on the map]
* Nans (107147766): sialic acid synthase [K05304; EC 2.5.1.56, 2.5.1.57, 2.5.1.132]
* Nanp (107148490): N-acylneuraminate-9-phosphatase isoform X2 [K01097; EC 3.1.3.29]
* Npl (107147316): N-acetylneuraminate lyase isoform X1 [K01639; EC 4.1.3.3]
* Cmas (107152722): N-acylneuraminate cytidylyltransferase [K21749; EC 2.7.7.43, 2.7.7.92]
* 107149301: cytidine monophosphate-N-acetylneuraminic acid hydroxylase isoform X1 [K08080; EC 1.14.18.2]
* 107140686: NADH-cytochrome b5 reductase 1 isoform X1 [K00326; EC 1.6.2.2]
* 107135624: NADH-cytochrome b5 reductase 2 [K00326; EC 1.6.2.2]
* Cyb5r5 (107141739): NADH-cytochrome b5 reductase-like isoform X1 [K00326; EC 1.6.2.2]
* 107153521: cytochrome b5 reductase 4 isoform X2 [K00326; EC 1.6.2.2]
* 107155821: NADH-cytochrome b5 reductase 3 [K00326; EC 1.6.2.2]
* Gmds (107159547): GDP-mannose 4,6 dehydratase [K01711; EC 4.2.1.47]

[Compounds on the reference map, across all species]
UDP-glucose; D-Glucose; UDP-N-acetyl-alpha-D-glucosamine; UDP-alpha-D-galactose; D-Fructose 6-phosphate; D-Fructose; GDP-mannose; D-Glucose 1-phosphate; CMP-N-acetylneuraminate; N-Acetyl-D-glucosamine; D-Mannose; UDP-glucuronate; D-Xylose; UDP-D-xylose; D-Glucuronate; UDP-N-acetyl-D-galactosamine; D-Arabinose; L-Arabinose; alpha-D-Glucose; N-Acetylneuraminate; D-Mannose 6-phosphate; GDP-L-fucose; D-Glucosamine; D-Galacturonate; D-Glucosamine 6-phosphate; N-Acetyl-D-glucosamine 6-phosphate; GDP-glucose; alpha-D-Galactose 1-phosphate; Chitin; ADP-glucose; CDP-glucose; UDP-D-galacturonate; D-Mannose 1-phosphate; N-Acetyl-D-mannosamine; alpha-D-Glucose 6-phosphate; Pectin; Chitosan; UDP-L-arabinose; GDP-D-mannuronate; alpha-D-Galactose; Ferricytochrome b5; Ferrocytochrome b5; L-Fucose; UDP-N-acetylmuramate; N-Acetyl-D-galactosamine; UDP-N-acetyl-D-mannosamine; CDP-4-dehydro-6-deoxy-D-glucose; GDP-4-dehydro-6-deoxy-D-mannose; UDP-apiose; Chitobiose; CDP-abequose; UDP-L-rhamnose; GDP-L-galactose; 1,4-beta-D-Xylan; Arabinan; N-Acetylmuramate; GDP-6-deoxy-D-talose; L-Fucose 1-phosphate; GDP-6-deoxy-D-mannose; N-Glycoloyl-neuraminate; CDP-3,6-dideoxy-D-glucose; CDP-3,6-dideoxy-D-mannose; CMP-N-glycoloylneuraminate; UDP-alpha-D-galactofuranose; beta-L-Arabinose 1-phosphate; 1-Phospho-alpha-D-galacturonate; UDP-4-dehydro-6-deoxy-D-glucose; N-Acetyl-D-mannosamine 6-phosphate; CDP-4-dehydro-3,6-dideoxy-D-glucose; N-Acetyl-alpha-D-glucosamine 1-phosphate; UDP-N-acetyl-2-amino-2-deoxy-D-glucuronate; UDP-2-acetamido-4-dehydro-2,6-dideoxyglucose; UDP-2-acetamido-4-amino-2,4,6-trideoxy-alpha-D-glucose; UDP-N-acetyl-3-(1-carboxyvinyl)-D-glucosamine; D-Glucuronate 1-phosphate; D-Glucosaminide; alpha-D-Glucosamine 1-phosphate; UDP-N-acetyl-D-mannosaminouronate; N-Acetylneuraminate 9-phosphate; D-Galactosamine 6-phosphate; UDP-6-sulfoquinovose; UDP-N-acetyl-D-galactosaminuronic acid; GDP-L-gulose; UDP-L-Ara4N; UDP-L-Ara4FN; UDP-L-Ara4O; Undecaprenyl phosphate alpha-L-Ara4FN; Undecaprenyl phosphate alpha-L-Ara4N; alpha-D-Arabinopyranose 1-phosphate; N-Acetylmuramic acid 6-phosphate; GDP-D-arabinopyranose; CDP-4-dehydro-3,6-dideoxy-D-glucose epimer; CDP-ascarylose; UDP-4-keto-rhamnose; N-Acetyl-alpha-D-galactosamine 1-phosphate; UDP-L-arabinofuranose; UDP-2,3-diacetamido-2,3-dideoxy-alpha-D-glucuronate; UDP-2,3-diacetamido-2,3-dideoxy-alpha-D-mannuronate; 1,6-Anhydro-N-acetyl-beta-muramate; UDP-2-acetamido-2,6-dideoxy-beta-L-arabino-hexos-4-ulose; UDP-4-amino-4,6-dideoxy-N-acetyl-beta-L-altrosamine; UDP-2,4-bis(acetamido)-2,4,6-trideoxy-beta-L-altropyranose; 2,4-Bis(acetamido)-2,4,6-trideoxy-beta-L-altropyranose; Pseudaminic acid; CMP-pseudaminic acid; UDP-N,N'-diacetylbacillosamine; UDP-2-acetamido-3-amino-2,3-dideoxy-alpha-D-glucuronate; UDP-2-acetamido-2-deoxy-alpha-D-ribo-hex-3-uluronate; N,N'-Diacetyllegionaminate; CMP-N,N'-diacetyllegionaminate; 2,4-Diacetamido-2,4,6-trideoxy-D-mannopyranose; GDP-4-amino-4,6-dideoxy-alpha-D-mannose; GDP-4-acetamido-4,6-dideoxy-alpha-D-mannose; 3-Deoxy-D-glycero-D-galacto-non-2-ulopyranosonate; N-Acetylmuramic acid alpha-1-phosphate; 3-Deoxy-D-glycero-D-galacto-non-2-ulopyranosonate 9-phosphate; CMP-3-deoxy-D-glycero-D-galacto-non-2-ulopyranosonate; alpha-D-Galactosamine 1-phosphate

[Modules complete in this genome]
* UDP-Glc biosynthesis, Glc => UDP-Glc (M00549)
* UDP-Gal biosynthesis, Gal => UDP-Gal (M00554)
* UDP-GlcNAc biosynthesis, eukaryotes, Fru-6P => UDP-GlcNAc (M00892)
* UDP-GlcNAc biosynthesis, GlcNAc => UDP-GlcNAc (M01003)
* GDP-Man biosynthesis, Man => GDP-Man (M01015)
* GDP-L-Fuc biosynthesis, L-Fuc => GDP-L-Fuc (M01001)
* GDP-Man biosynthesis, Fru-6P => GDP-Man (M01000)

[Related pathways]
* Glycolysis / Gluconeogenesis; Pentose and glucuronate interconversions; Fructose and mannose metabolism; Galactose metabolism; Ascorbate and aldarate metabolism; Starch and sucrose metabolism; N-Glycan biosynthesis; Neomycin, kanamycin and gentamicin biosynthesis
